One subsystem of AGORA2 Clostridium cadaveris AGR2141, a genome-scale metabolic model of Clostridium cadaveris AGR2141, version 2.01: 7 reactions and 11 genes.

1. galactose-6-phosphate isomerase, EC 5.3.1.26
   6-Phospho-D-galactose <-> D-Tagatose 6-phosphate  (cytosol)
   Genes: g.208696.CDS.381 or g.208696.CDS.2

2. UTP-Glucose-1-Phosphate Uridylyltransferase, EC 2.7.7.9
   D-Glucose 1-phosphate + proton + UTP <-> Diphosphate + UDPglucose  (cytosol)
   Genes: g.208696.CDS.1703 or g.208696.CDS.2047

3. UDPglucose 4-Epimerase, EC 5.1.3.2
   UDPglucose <-> UDP-D-galactose(2-)  (cytosol)
   Genes: g.208696.CDS.2755

4. Galactose-1-Phosphate Uridylyltransferase, EC 2.7.7.10, 2.7.7.64
   D-galactopyranose 1-phosphate + proton + UTP <-> Diphosphate + UDP-D-galactose(2-)  (cytosol)
   Genes: g.208696.CDS.713

5. b-galactosidase, EC 3.2.1.23
   Water + Lactose -> D-Galactose + D-glucose  (cytosol)
   Genes: g.208696.CDS.1871 or g.208696.CDS.1871

6. Galactokinase, EC 2.7.1.6
   ATP + D-Galactose -> ADP + D-galactopyranose 1-phosphate + proton  (cytosol)
   Genes: g.208696.CDS.1179 or g.208696.CDS.3050

7. Tagatose-bisphosphate aldolase, EC 4.1.2.40
   D-Tagatose 1,6-biphosphate <-> Dihydroxyacetone phosphate + Glyceraldehyde 3-phosphate  (cytosol)
   Genes: g.208696.CDS.2867 or g.208696.CDS.688

Genes: g.208696.CDS.381, g.208696.CDS.2, g.208696.CDS.1179, g.208696.CDS.3050, g.208696.CDS.713, g.208696.CDS.1703, g.208696.CDS.2047, g.208696.CDS.1871, g.208696.CDS.2867, g.208696.CDS.688, g.208696.CDS.2755

Subsystem: Galactose metabolism